Clusters of the STRING functional association network
Organism: Nicotiana tabacum

ATP synthase, F1 complex, alpha subunit, and Mitochondrial proton-transporting ATP synthase complex, catalytic sector F(1): LOC107773060, LOC107793474, LOC107798801, LOC107821637, LOC107832131
Mixed, incl. Zinc-binding ribosomal protein, and Ribosomal protein L29e: LOC107763118, LOC107763560, LOC107764242, LOC107767990, LOC107768641, LOC107778781, LOC107778797, LOC107787227, LOC107793582, LOC107794917, LOC107797218, LOC107804080, LOC107811199, LOC107812846, LOC107813756, LOC107813709, LOC107814471, LOC107819793, LOC107820975, LOC107831585
ATP synthase, F0 complex, subunit b: orfB, LOC107781811, LOC107786267, LOC107791170, LOC107802241
Mostly uncharacterized, incl. Ribosomal protein L44e, and Ribosomal protein L29e: LOC107763560, LOC107767990, LOC107768641, LOC107778781, LOC107778797, LOC107787227, LOC107794917, LOC107797218, LOC107804080, LOC107811199, LOC107812846, LOC107813756, LOC107813709, LOC107814471, LOC107819793
Proton-transporting V-type ATPase complex: LOC107818091, LOC107761463, LOC107763601, LOC107765413, LOC107766233, LOC107766486, LOC107769027, LOC107769674, LOC107771530, LOC107778148, LOC107779715, LOC107782425, LOC107783503, LOC107784246, LOC107784417, LOC107785482, LOC107786097, LOC107786211, LOC107786463, LOC107788603, LOC107790686, LOC107791825, LOC107795468, LOC107797040, LOC107798013, LOC107799704, LOC107799903, LOC107800514, LOC107801731, LOC107803995, LOC107805225, LOC107805324, LOC107805274, LOC107805727, LOC107805728, LOC107807571, LOC107808103, LOC107809443, LOC107812393, LOC107814516, LOC107815612, LOC107816588, LOC107817550, LOC107818038, LOC107818994, LOC107819260, LOC107820819, LOC107821573, LOC107823795, LOC107825660, LOC107826961, LOC107827110, LOC107827145, LOC107828022, LOC107830454, LOC107830931, LOC107832492, VATG1, VATG2, VATL_TOBAC
Proton-transporting V-type ATPase complex: LOC107818091, LOC107761463, LOC107763601, LOC107765413, LOC107766233, LOC107766486, LOC107769027, LOC107769674, LOC107771530, LOC107778148, LOC107782425, LOC107783503, LOC107784417, LOC107785482, LOC107786097, LOC107786211, LOC107786463, LOC107788603, LOC107791825, LOC107797040, LOC107799704, LOC107800514, LOC107801731, LOC107803995, LOC107805225, LOC107805324, LOC107805274, LOC107805727, LOC107805728, LOC107807571, LOC107808103, LOC107809443, LOC107812393, LOC107814516, LOC107816588, LOC107817550, LOC107818038, LOC107818994, LOC107819260, LOC107820819, LOC107821573, LOC107823795, LOC107825660, LOC107826961, LOC107827110, LOC107827145, LOC107828022, LOC107830454, LOC107830931, LOC107832492, VATG1, VATL_TOBAC
Proton-transporting V-type ATPase complex: LOC107818091, LOC107761463, LOC107763601, LOC107765413, LOC107766233, LOC107766486, LOC107769674, LOC107771530, LOC107778148, LOC107782425, LOC107783503, LOC107785482, LOC107786097, LOC107786211, LOC107788603, LOC107791825, LOC107800514, LOC107801731, LOC107803995, LOC107805225, LOC107805324, LOC107805727, LOC107807571, LOC107808103, LOC107809443, LOC107812393, LOC107814516, LOC107816588, LOC107817550, LOC107818994, LOC107819260, LOC107820819, LOC107821573, LOC107823795, LOC107825660, LOC107826961, LOC107828022, LOC107830931, LOC107832492, VATG1, VATL_TOBAC
Proton-transporting V-type ATPase complex: LOC107818091, LOC107763601, LOC107765413, LOC107766233, LOC107771530, LOC107782425, LOC107783503, LOC107785482, LOC107786097, LOC107786211, LOC107788603, LOC107791825, LOC107800514, LOC107801731, LOC107803995, LOC107805225, LOC107805324, LOC107805727, LOC107807571, LOC107808103, LOC107809443, LOC107814516, LOC107816588, LOC107817550, LOC107818994, LOC107820819, LOC107821573, LOC107825660, LOC107826961, LOC107828022, LOC107830931, LOC107832492, VATG1, VATL_TOBAC
Proton-transporting V-type ATPase complex: LOC107818091, LOC107763601, LOC107771530, LOC107782425, LOC107783503, LOC107785482, LOC107786097, LOC107786211, LOC107788603, LOC107791825, LOC107800514, LOC107801731, LOC107805225, LOC107807571, LOC107808103, LOC107816588, LOC107817550, LOC107820819, LOC107825660, LOC107828022, LOC107832492, VATG1, VATL_TOBAC
Proton-transporting V-type ATPase, V1 domain, and ATP synthase subunit H: LOC107763601, LOC107771530, LOC107782425, LOC107783503, LOC107786097, LOC107786211, LOC107805225, LOC107808103, LOC107825660, VATL_TOBAC
ATP synthase alpha/beta family, nucleotide-binding domain, and ATP synthase subunit D: LOC107763601, LOC107771530, LOC107782425, LOC107786097, LOC107786211
Vacuolar proton-transporting V-type ATPase, V1 domain, and Proton-transporting V-type ATPase, V0 domain: LOC107818091, LOC107788603, LOC107791825, LOC107800514, LOC107801731, LOC107816588, LOC107817550, LOC107820819, LOC107828022, LOC107832492
ATP synthase alpha/beta family, nucleotide-binding domain, and V-type ATPase subunit C/d: LOC107818091, LOC107788603, LOC107791825, LOC107800514, LOC107820819
Mixed, incl. Ribosomal protein L44e, and Ribosomal protein L29e: LOC107763560, LOC107768641, LOC107778781, LOC107778797, LOC107787227, LOC107794917, LOC107804080, LOC107812846, LOC107813756, LOC107814471
Proton-transporting V-type ATPase complex: LOC107765413, LOC107766233, LOC107803995, LOC107805324, LOC107805727, LOC107809443, LOC107814516, LOC107818994, LOC107821573, LOC107830931
Mixed, incl. V-type ATPase subunit C/d, and ATPsynthase alpha/beta subunit N-term extension: LOC107765413, LOC107766233, LOC107803995, LOC107809443, LOC107821573
Proton-transporting V-type ATPase, V1 domain, and ATP synthase subunit C: LOC107761463, LOC107766486, LOC107769674, LOC107812393, LOC107823795
Mixed, incl. Ribosomal protein L44e, and Ribosomal protein L29e: LOC107778781, LOC107778797, LOC107787227, LOC107812846, LOC107814471
Mixed, incl. Proton-transporting V-type ATPase, V1 domain, and V-type ATPase subunit C/d: LOC107769027, LOC107784417, LOC107786463, LOC107797040, LOC107799704, LOC107805728, LOC107818038, LOC107827110, LOC107827145, LOC107830454
Mixed, incl. V-type ATPase subunit C/d, and ATP synthase subunit D: LOC107769027, LOC107786463, LOC107805728, LOC107827110, LOC107827145
Inorganic pyrophosphatase, and P-type ATPase, subfamily IIIA: LOC107763794, LOC107767489, LOC107768762, LOC107768877, LOC107770183, LOC107774375, LOC107774664, LOC107775061, LOC107778795, LOC107780338, LOC107789004, LOC107792725, LOC107796004, LOC107799692, LOC107800870, LOC107802110, LOC107802334, LOC107804769, LOC107809932, LOC107815546, LOC107817418, LOC107823396, LOC107828128, LOC107830081, LOC107831565, nha1
Inorganic pyrophosphatase, and P-type ATPase, subfamily IIIA: LOC107763794, LOC107767489, LOC107768762, LOC107768877, LOC107770183, LOC107774375, LOC107774664, LOC107775061, LOC107778795, LOC107780338, LOC107792725, LOC107796004, LOC107799692, LOC107800870, LOC107802110, LOC107809932, LOC107823396, LOC107828128, LOC107830081, LOC107831565
Inorganic pyrophosphatase, and P-type ATPase, subfamily IIIA: LOC107767489, LOC107768762, LOC107768877, LOC107770183, LOC107774375, LOC107774664, LOC107780338, LOC107792725, LOC107796004, LOC107800870, LOC107802110, LOC107809932, LOC107830081, LOC107831565
Inorganic pyrophosphatase, and P-type ATPase, subfamily IIIA: LOC107767489, LOC107768762, LOC107774375, LOC107792725, LOC107802110, LOC107830081
ATP synthase, F0 complex, subunit G, mitochondrial, and ATP synthase, F0 complex, subunit C: LOC107760616, LOC107774459, LOC107785982, LOC107785981, LOC107786393, LOC107789023, LOC107791580, LOC107791581, LOC107812135, LOC107830929
ATP synthase, F0 complex, subunit G, mitochondrial: LOC107774459, LOC107785982, LOC107785981, LOC107791581, LOC107830929
Photosystem II: LOC107790089, psbA, psbK, psbI, psbM, psbD, psbC, psbZ, psbJ, psbL, psbF, psbE, psbB, psbT, psbH, LOC107763664, LOC107766588, LOC107767231, LOC107767928, LOC107769475, LOC107769998, LOC107774251, LOC107774864, LOC107778264, LOC107779034, LOC107785785, LOC107786842, LOC107787381, LOC107787712, LOC107790612, LOC107798625, LOC107798677, LOC107802496, LOC107811352, LOC107816469, LOC107816978, LOC107818087, LOC107820252, LOC107825362, LOC107828191, LOC107829490, LOC107830195, LOC107830202, LOC107830507, LOC107830508, LOC107830751, LOC107831306, LOC107831975, PSBP2, CAB7, CAB16, CAB36, CAB50, PSBP3, Lhcb5, Lhcb6, PSBO, PSBP1, PsbO
Photosystem II: LOC107790089, psbA, psbK, psbI, psbM, psbD, psbC, psbZ, psbJ, psbL, psbF, psbE, psbB, psbT, psbH, LOC107763664, LOC107766588, LOC107767231, LOC107767928, LOC107769475, LOC107769998, LOC107774251, LOC107774864, LOC107779034, LOC107785785, LOC107786842, LOC107787381, LOC107787712, LOC107790612, LOC107798625, LOC107798677, LOC107802496, LOC107811352, LOC107816469, LOC107816978, LOC107818087, LOC107820252, LOC107825362, LOC107828191, LOC107829490, LOC107830195, LOC107830202, LOC107830507, LOC107830508, LOC107830751, LOC107831306, LOC107831975, PSBP2, PSBP3, Lhcb5, Lhcb6, PSBO, PSBP1, PsbO
Photosystem II: LOC107790089, psbA, psbK, psbI, psbM, psbD, psbC, psbZ, psbJ, psbL, psbF, psbE, psbB, psbT, psbH, LOC107763664, LOC107766588, LOC107767231, LOC107767928, LOC107769998, LOC107774251, LOC107774864, LOC107779034, LOC107785785, LOC107786842, LOC107787381, LOC107787712, LOC107790612, LOC107798625, LOC107798677, LOC107802496, LOC107816469, LOC107818087, LOC107820252, LOC107825362, LOC107828191, LOC107829490, LOC107830195, LOC107830202, LOC107830507, LOC107830508, LOC107830751, LOC107831306, PSBP2, PSBP3, Lhcb5, Lhcb6, PSBO, PSBP1
Photosystem II, and Photosystem II PsbX: LOC107790089, psbA, psbK, psbI, psbM, psbD, psbC, psbZ, psbJ, psbL, psbF, psbE, psbB, psbT, psbH, LOC107763664, LOC107766588, LOC107767231, LOC107767928, LOC107769998, LOC107774251, LOC107779034, LOC107785785, LOC107786842, LOC107787381, LOC107798625, LOC107798677, LOC107802496, LOC107816469, LOC107818087, LOC107820252, LOC107828191, LOC107830195, LOC107830202, LOC107830507, LOC107830508, LOC107830751, LOC107831306, PSBP2, PSBP3, Lhcb5, Lhcb6, PSBO, PSBP1
Photosystem II, and Photosystem II PsbX: LOC107790089, psbA, psbK, psbI, psbM, psbD, psbC, psbZ, psbJ, psbL, psbF, psbE, psbB, psbT, psbH, LOC107767231, LOC107767928, LOC107769998, LOC107774251, LOC107779034, LOC107785785, LOC107786842, LOC107798625, LOC107798677, LOC107802496, LOC107816469, LOC107818087, LOC107820252, LOC107828191, LOC107830195, LOC107830507, LOC107830508, LOC107830751, LOC107831306, PSBP2, Lhcb5, Lhcb6, PSBO, PSBP1
Photosystem II, and Photosystem II reaction centre X protein (PsbX): LOC107790089, psbA, psbK, psbI, psbM, psbD, psbC, psbZ, psbJ, psbL, psbF, psbE, psbB, psbT, psbH, LOC107767231, LOC107767928, LOC107769998, LOC107774251, LOC107798625, LOC107798677, LOC107802496, LOC107816469, LOC107818087, LOC107820252, LOC107830195, LOC107830507, LOC107830508, LOC107831306, PSBP2, Lhcb5, Lhcb6, PSBO
Photosystem II reaction center, and Electron transporter, transferring electrons within the cyclic electron transport pathway of photosynthesis activity: psbA, psbK, psbI, psbM, psbD, psbC, psbZ, psbJ, psbL, psbF, psbE, psbB, psbT, psbH, LOC107767928, LOC107769998, LOC107774251, LOC107798625, LOC107816469, LOC107820252, PSBP2, Lhcb5, PSBO
Photosystem II reaction center, and Electron transporter, transferring electrons within the cyclic electron transport pathway of photosynthesis activity: psbA, psbK, psbI, psbM, psbD, psbC, psbZ, psbJ, psbL, psbF, psbE, psbB, psbT, psbH, LOC107798625, LOC107816469, PSBO
Photosystem II reaction center, and Photosynthetic reaction centre, L/M: psbA, psbK, psbI, psbD, psbZ, psbJ, psbL, psbF, psbE, psbB, psbT, psbH
Mixed, incl. Photosynthetic reaction centre, L/M, and Photosystem II cytochrome b559, N-terminal: psbA, psbD, psbL, psbF, psbE, psbB, psbH
Mixed, incl. Light-harvesting complex, and Photosystem II PsbO, manganese-stabilising: LOC107767928, LOC107774251, LOC107820252, PSBP2, Lhcb5
Photosynthesis - antenna proteins: LOC107798677, LOC107818087, LOC107830195, LOC107830507, LOC107830508
Photosystem I: LOC107758987, LOC107763149, LOC107764264, LOC107765837, LOC107767419, LOC107768924, LOC107768914, LOC107768925, LOC107769513, LOC107770398, LOC107770672, LOC107774933, LOC107774945, LOC107775135, LOC107775375, LOC107779823, LOC107779933, LOC107781331, LOC107783578, LOC107784622, LOC107787208, LOC107790002, LOC107790956, LOC107790955, LOC107791585, LOC107794159, LOC107794160, LOC107796558, LOC107796964, LOC107800495, LOC107804135, LOC107810205, LOC107810310, LOC107810830, LOC107811419, LOC107813664, LOC107813817, LOC107815412, LOC107815353, LOC107815759, LOC107817323, LOC107818209, LOC107818546, LOC107819449, LOC107820834, LOC107821676, LOC107821835, LOC107823915, LOC107826544, LOC107826545, LOC107826546, LOC107828640, LOC107830543, LOC107831953, PsaN, LOC107806511, LOC107784985
Photosystem I: LOC107758987, LOC107763149, LOC107764264, LOC107765837, LOC107767419, LOC107768924, LOC107768914, LOC107768925, LOC107769513, LOC107770398, LOC107770672, LOC107774933, LOC107774945, LOC107775135, LOC107775375, LOC107779823, LOC107779933, LOC107781331, LOC107783578, LOC107784622, LOC107787208, LOC107791585, LOC107794159, LOC107794160, LOC107796558, LOC107796964, LOC107800495, LOC107810310, LOC107810830, LOC107811419, LOC107813664, LOC107813817, LOC107815412, LOC107815353, LOC107815759, LOC107817323, LOC107818209, LOC107818546, LOC107819449, LOC107820834, LOC107821676, LOC107821835, LOC107823915, LOC107826544, LOC107826545, LOC107826546, LOC107828640, LOC107830543, LOC107831953, PsaN, LOC107806511, LOC107784985
